Underwater shoot and internode elongation

Organism: Panicum hallii var. hallii ("HAL2")
Source: Plant Reactome R-PHH-9030908; GO: response to water (GO:0009415)

Inferred computationally, by protein orthology, from the curated rice pathway; names of forms and residue numbers follow that pathway's proteins.

Parent pathway: Response to submergence

Steps:

Step 1: Binding of IPA1 and TBA1
Reaction: GQ55_6G248800 => TB1:IPA1 (SPL14)
Takes place in: nucleoplasm
Where:
  TB1:IPA1 (SPL14) = complex of GQ55_6G248800

Members (1): GQ55_6G248800